Pathway: Glutathione metabolism - Bacillus pacificus
KEGG pathway bpac00480
Organism: Bacillus pacificus (Prokaryotes > Bacteria > Bacilli > Bacillus)
Genes are placed on KEGG's reference pathway by orthology. The organism may not use every step.
Only part of this genome's gene assignments is listed here.
Class: Metabolism > Metabolism of other amino acids

[Glutathione biosynthesis, glutamate => glutathione (module M00118, partly present)]
1) L-Glutamate => gamma-L-Glutamyl-L-cysteine. ATP + L-Glutamate + L-Cysteine <=> ADP + Orthophosphate + gamma-L-Glutamyl-L-cysteine (R00894, EC 6.3.2.2). Catalysed by glutamate---cysteine ligase: gshAB (LMD38_28095).
2) gamma-L-Glutamyl-L-cysteine => Glutathione. ATP + gamma-L-Glutamyl-L-cysteine + Glycine <=> ADP + Orthophosphate + Glutathione (R00497, EC 6.3.2.3). Catalysed by glutamate---cysteine ligase / glutathione synthase: gshAB.

[Further reactions]
5-Oxoproline => L-Glutamate. ATP + 5-Oxoproline + 2 H2O <=> ADP + Orthophosphate + L-Glutamate (R00251, EC 3.5.2.9). Catalysed by 5-oxoprolinase (ATP-hydrolysing) subunit A: pxpA (LMD38_11550).
Glutathione => Glutathione disulfide. Hydrogen peroxide + 2 Glutathione <=> Glutathione disulfide + 2 H2O (R00274, EC 1.11.1.9). Catalysed by glutathione peroxidase: bsaA (LMD38_15845).
Cys-Gly => Glycine + L-Cysteine. Cys-Gly + H2O <=> L-Cysteine + Glycine (R00899, EC 3.4.11.1, 3.4.13.-). Catalysed by leucyl aminopeptidase: pepA (LMD38_02235); dipeptidase D: pepD (LMD38_14440).
R-S-Cysteinylglycine => S-Substituted L-cysteine + Glycine. R-S-Cysteinylglycine + H2O <=> S-Substituted L-cysteine + Glycine (R04951, EC 3.4.11.1, 3.4.13.-). Catalysed by leucyl aminopeptidase: pepA; dipeptidase D: pepD.
NADP+ => NADPH. Isocitrate + NADP+ <=> 2-Oxoglutarate + CO2 + NADPH + H+ (R00267, EC 1.1.1.42). Catalysed by isocitrate dehydrogenase: icd (LMD38_03960).
NADP+ => NADPH. 6-Phospho-D-gluconate + NADP+ <=> D-Ribulose 5-phosphate + CO2 + NADPH + H+ (R01528, EC 1.1.1.44). Catalysed by 6-phosphogluconate dehydrogenase: gnd (LMD38_10090), gnd (LMD38_15385).
NADP+ => NADPH. beta-D-Glucose 6-phosphate + NADP+ <=> D-Glucono-1,5-lactone 6-phosphate + NADPH + H+ (R02736, EC 1.1.1.363, 1.1.1.49). Catalysed by glucose-6-phosphate 1-dehydrogenase: zwf (LMD38_10080).
Putrescine => Spermidine. S-Adenosylmethioninamine + Putrescine <=> 5'-Methylthioadenosine + Spermidine (R01920, EC 2.5.1.16). Catalysed by spermidine synthase: speE (LMD38_26995).
Cadaverine => Aminopropylcadaverine. S-Adenosylmethioninamine + Cadaverine <=> 5'-Methylthioadenosine + Aminopropylcadaverine (R08359, EC 2.5.1.16). Catalysed by spermidine synthase: speE.
